Other types of O-glycan biosynthesis - Anomalospiza imberbis (cuckoo-finch)
KEGG pathway aib00514
Organism: Anomalospiza imberbis (cuckoo-finch) (Eukaryotes > Animals > Birds > Passeriformes)
The steps and any description are KEGG's general ones. This genome's genes are matched to them by orthology.
Only part of this genome's gene assignments is listed here.
Class: Metabolism > Glycan biosynthesis and metabolism

[Reactions]
* UDP-alpha-D-galactose + Procollagen 5-hydroxy-L-lysine <=> UDP + 5-(D-Galactosyloxy)-L-lysine-procollagen (R03380, EC 2.4.1.50). Catalysed by collagen beta-1,O-galactosyltransferase: COLGALT2 (137479213).
* UDP-D-galactose + Tn antigen <=> UDP + Thomsen-Friedenreich antigen (R05908, EC 2.4.1.122). Catalysed by glycoprotein-N-acetylgalactosamine 3-beta-galactosyltransferase: C1GALT1 (137485765).
* GDP-L-fucose + [Protein]-L-serine <=> GDP + G13052 (R09295, EC 2.4.1.221). Catalysed by peptide-O-fucosyltransferase: POFUT2 (137477529), POFUT1 (137484130).
* UDP-N-acetyl-D-glucosamine + G13052 <=> UDP + G13053 (R09296, EC 2.4.1.222). Catalysed by fringe: MFNG (137474538), LFNG (137483764), RFNG (137485345).
* CMP-N-acetylneuraminate + G13054 <=> CMP + G05914 (R09297, EC 2.4.3.6). Catalysed by N-acetyllactosaminide alpha-2,3-sialyltransferase (sialyltransferase 6): ST3GAL3 (137478931).
* CMP-N-acetylneuraminate + G13054 <=> CMP + G10982 (R09298, EC 2.4.3.1). Catalysed by beta-galactoside alpha-2,6-sialyltransferase (sialyltransferase 2): ST6GAL2 (137468488).
* UDP-D-galactose + G13053 <=> UDP + G13054 (R09299, EC 2.4.1.-). Catalysed by beta-1,4-galactosyltransferase 1: B4GALT1 (137465107); beta-1,4-galactosyltransferase 2: B4GALT2 (137478937).
* UDP-N-acetyl-D-glucosamine + [Protein]-L-serine <=> UDP + G12573 (R09304, EC 2.4.1.255). Catalysed by EGF domain-specific O-GlcNAc transferase: EOGT (137480846).
* UDP-D-glucose + [Protein]-L-serine <=> UDP + G13051 (R09315, EC 2.4.1.376). Catalysed by EGF-domain serine glucosyl/xylosyltransferase: POGLUT1 (137468671).
* UDP-D-glucose + G13052 <=> UDP + G10981 (R09316, EC 2.4.1.-). Catalysed by UDP-glucose:O-linked fucose beta-1,3-glucosyltransferase: B3GLCT (137468930).
* UDP-D-xylose + G03532 <=> UDP + G10913 (R12637, EC 2.4.2.62). Catalysed by xylosyl alpha-1,3-xylosyltransferase: XXYLT1 (137479962).
